Tetrahydrofolate interconversion in Pontivivens ytuae

Class: One-carbon metabolism. Proteins placed by automatic annotation (unreviewed entries).

Member: glycine hydroxymethyltransferase (EC 2.1.2.1); D-alanine 2-hydroxymethyltransferase (EC 2.1.2.7). Genes: glyA (I0K15_03485, A0A7S9QD26)
  (6R)-5,10-methylene-5,6,7,8-tetrahydrofolate + glycine + H2O = (6S)-5,6,7,8-tetrahydrofolate + L-serine [RHEA:15481]
  (6R)-5,10-methylene-5,6,7,8-tetrahydrofolate + D-alanine + H2O = 2-methylserine + (6S)-5,6,7,8-tetrahydrofolate [RHEA:10064]
Member: methylenetetrahydrofolate reductase (NADH) (EC 1.5.1.54); methylenetetrahydrofolate reductase [NAD(P)H] (EC 1.5.1.20). Genes: metF (I0K15_17195, A0A7S9LQY7)
  (6S)-5-methyl-5,6,7,8-tetrahydrofolate + NAD(+) = (6R)-5,10-methylene-5,6,7,8-tetrahydrofolate + NADH + H(+) [RHEA:19821]
Member: formate--tetrahydrofolate ligase (EC 6.3.4.3). Genes: fhs (I0K15_08080, A0A7S9QEQ0)
  (6S)-5,6,7,8-tetrahydrofolate + formate + ATP = (6R)-10-formyltetrahydrofolate + ADP + phosphate [RHEA:20221]
Member: methenyltetrahydrofolate cyclohydrolase (EC 3.5.4.9); methylenetetrahydrofolate dehydrogenase (NADP(+)) (EC 1.5.1.5). Genes: folD (I0K15_08075, A0A7S9QEX6)
  (6R)-5,10-methenyltetrahydrofolate + H2O = (6R)-10-formyltetrahydrofolate + H(+) [RHEA:23700]
  (6R)-5,10-methylene-5,6,7,8-tetrahydrofolate + NADP(+) = (6R)-5,10-methenyltetrahydrofolate + NADPH [RHEA:22812]
Other members. Genes: I0K15_17185 (A0A7S9LQL7)
